A KEGG organism pathway
Organism: Hipposideros armiger (great roundleaf bat) (Eukaryotes > Animals > Mammals > Chiroptera)
Projected from a reference pathway through KEGG orthologs, so not all of it need apply to this organism.

## Interactions and regulation (reference wiring, genes placed by orthology)
- TNF activates TNFRSF1A.
- TNFRSF1A indirectly activates NFKB1/RELA.
- NFKB1/RELA induces expression of IL6.
- IL6 activates IL6R.
- IL6R indirectly induces expression of SOCS3.
- SOCS3 inhibits IRS1/IRS2.
- IRS1/IRS2 activates PIK3CA group (PIK3CA, PIK3CD, PIK3CB, PIK3R3, PIK3R2, PIK3R1).
- PIK3CA group indirectly activates AKT2 group (AKT2, AKT1, AKT3, 109385878 [AKT]).
- AKT2 group inhibits GSK3A/GSK3B by phosphorylation.
- INS activates INSR.
- INSR activates IRS1/IRS2.
- LEP activates LEPR.
- LEPR indirectly activates PRKAA2 group (PRKAA2, PRKAA1, PRKAB1, PRKAB2, PRKAG3, PRKAG2, PRKAG1).
- D-Glucose activates MLXIPL/MLXIP/MLX.
- MLXIPL/MLXIP/MLX induces expression of PKLR.
- 109390175 [NR1H3] binds RXRA.
- The complex of 109390175 [NR1H3] + RXRA induces expression of SREBF1.
- ADIPOQ activates ADIPOR1/ADIPOR2.
- ADIPOQ indirectly activates PPARA.
- ADIPOR1/ADIPOR2 indirectly activates PRKAA2 group.
- PPARA binds RXRA.
- Fatty acid indirectly activates PPARA, CDC42, RAC1, TNF, ERN1 and EIF2AK3.
- Fatty acid activates FASLG.
- TNF indirectly activates MAPK8/MAPK9/109377948 [JNK].
- MAPK8/MAPK9/109377948 [JNK] activates ITCH by phosphorylation.
- ITCH indirectly activates CASP8.
- CASP8 activates BID.
- BID indirectly activates CYCS/109393551 [CYC].
- CYCS/109393551 [CYC] indirectly activates CASP3 and CASP7.
- RAC1 activates MAP3K11.
- MAP3K11 indirectly activates MAPK8/MAPK9/109377948 [JNK].
- MAPK8/MAPK9/109377948 [JNK] activates FOS/JUN/109371257 [JUN].
- CDC42 activates MAP3K11.
- EIF2AK3 phosphorylates EIF2S1.
- EIF2S1 activates ATF4.
- ATF4 activates DDIT3.
- DDIT3 activates BCL2L11.
- BCL2L11 activates BAX.
- ERN1 activates TRAF2 and XBP1.
- XBP1 induces expression of CEBPA.
- TRAF2 activates MAP3K5 and IKBKB.
- MAP3K5 activates MAPK8/MAPK9/109377948 [JNK].
- IKBKB activates NFKB1/RELA.
- NFKB1/RELA induces expression of IL1A/IL1B and TNF.
- FASLG activates FAS.
- FAS indirectly activates CASP8.

## Genes
- SDHA (109371695): succinate dehydrogenase [ubiquinone] flavoprotein subunit, mitochondrial isoform X1 [K00234; EC 1.3.5.1]
- SDHB (109389410): succinate dehydrogenase [ubiquinone] iron-sulfur subunit, mitochondrial isoform X1 [K00235; EC 1.3.5.1]
- SDHC (109376939): succinate dehydrogenase (ubiquinone) cytochrome b560 subunit [K00236]
- SDHD (109388702): succinate dehydrogenase (ubiquinone) membrane anchor subunit [K00237]
- UQCRFS1 (109383030): cytochrome b-c1 complex subunit Rieske, mitochondrial [K00411; EC 7.1.1.8]
- CYTB (13539877): ubiquinol-cytochrome c reductase cytochrome b subunit [K00412]
- CYC1 (109375089): ubiquinol-cytochrome c reductase cytochrome c1 subunit [K00413]
- UQCRC1 (109378062): ubiquinol-cytochrome c reductase core subunit 1 [K00414]
- UQCRC2 (109386579): ubiquinol-cytochrome c reductase core subunit 2 [K00415]
- UQCRH (109373807): ubiquinol-cytochrome c reductase subunit 6 [K00416]
- UQCRB (109375035): ubiquinol-cytochrome c reductase subunit 7 [K00417]
- UQCRQ (109382559): ubiquinol-cytochrome c reductase subunit 8 [K00418]
- UQCR10 (109383101): ubiquinol-cytochrome c reductase subunit 9 [K00419]
- UQCR11 (109390610): ubiquinol-cytochrome c reductase subunit 10 [K00420]
- PIK3CA (109372681): phosphatidylinositol 4,5-bisphosphate 3-kinase catalytic subunit alpha isoform isoform X1 [K00922; EC 2.7.1.153]
- PIK3CD (109381238): phosphatidylinositol 4,5-bisphosphate 3-kinase catalytic subunit delta isoform [K00922; EC 2.7.1.153]
- PIK3CB (109394108): phosphatidylinositol 4,5-bisphosphate 3-kinase catalytic subunit beta isoform [K00922; EC 2.7.1.153]
- BAX (109391068): apoptosis regulator BAX [K02159]
- CASP3 (109395706): caspase-3 isoform X1 [K02187; EC 3.4.22.56]
- COX1 (13539867): cytochrome c oxidase subunit I [K02256; EC 7.1.1.9]
- COX2 (13539868): cytochrome c oxidase subunit 2 [K02261]
- COX3 (13539871): cytochrome c oxidase subunit 3 [K02262]
- COX4I1 (109378939): cytochrome c oxidase subunit 4 isoform 1, mitochondrial [K02263]
- COX5A (109396249): cytochrome c oxidase subunit 5a [K02264]
- COX5B (109392017): cytochrome c oxidase subunit 5b [K02265]
- COX6A1 (109386190): cytochrome c oxidase subunit 6A1, mitochondrial [K02266]
- COX6B2 (109373785): cytochrome c oxidase subunit 6B2 isoform X1 [K02267]
- COX7C (109381977): cytochrome c oxidase subunit 7c [K02272]
- COX8A (109384184): cytochrome c oxidase subunit 8 [K02273]
- NFKB1 (109372541): nuclear factor NF-kappa-B p105 subunit isoform X1 [K02580]
- PIK3R3 (109373811): phosphatidylinositol 3-kinase regulatory subunit gamma isoform X1 [K02649]
- PIK3R2 (109382484): phosphatidylinositol 3-kinase regulatory subunit beta [K02649]
- PIK3R1 (109395865): phosphatidylinositol 3-kinase regulatory subunit alpha isoform X1 [K02649]
- GSK3B (109388396): glycogen synthase kinase-3 beta isoform X1 [K03083; EC 2.7.11.26]
- TNF (109373073): tumor necrosis factor isoform X1 [K03156]
- TNFRSF1A (109373644): tumor necrosis factor receptor superfamily member 1A [K03158]
- TRAF2 (109381672): TNF receptor-associated factor 2 [K03173; EC 2.3.2.27]
- EIF2S1 (109382061): eukaryotic translation initiation factor 2 subunit 1 [K03237]
- NDUFS1 (109388333): NADH-ubiquinone oxidoreductase 75 kDa subunit, mitochondrial [K03934; EC 7.1.1.2]
- NDUFS2 (109376934): NADH dehydrogenase [ubiquinone] iron-sulfur protein 2, mitochondrial [K03935; EC 7.1.1.2]
- NDUFS3 (109390210): NADH dehydrogenase [ubiquinone] iron-sulfur protein 3, mitochondrial [K03936; EC 7.1.1.2]
- 109378798: NADH dehydrogenase (ubiquinone) Fe-S protein 5 [K03938]
- NDUFS6 (109371698): NADH dehydrogenase (ubiquinone) Fe-S protein 6 [K03939]
- NDUFS7 (109390669): NADH dehydrogenase [ubiquinone] iron-sulfur protein 7, mitochondrial [K03940; EC 7.1.1.2]
- NDUFS8 (109389274): NADH dehydrogenase [ubiquinone] iron-sulfur protein 8, mitochondrial [K03941; EC 7.1.1.2]
- NDUFV1 (109384283): NADH dehydrogenase [ubiquinone] flavoprotein 1, mitochondrial [K03942; EC 7.1.1.2]
- NDUFV2 (109386635): NADH dehydrogenase [ubiquinone] flavoprotein 2, mitochondrial [K03943; EC 7.1.1.2]
- NDUFV3 (109395199): NADH dehydrogenase (ubiquinone) flavoprotein 3 [K03944]
- 109396584: NADH dehydrogenase (ubiquinone) flavoprotein 3 [K03944]
- NDUFA1 (109396222): NADH dehydrogenase (ubiquinone) 1 alpha subcomplex subunit 1 [K03945]
- NDUFA2 (109393404): NADH dehydrogenase (ubiquinone) 1 alpha subcomplex subunit 2 [K03946]
- NDUFA3 (109372468): NADH dehydrogenase (ubiquinone) 1 alpha subcomplex subunit 3 [K03947]
- 109378110: NADH dehydrogenase (ubiquinone) 1 alpha subcomplex subunit 3 [K03947]
- COXFA4L2 (109390738): NADH dehydrogenase (ubiquinone) 1 alpha subcomplex subunit 4 [K03948]
- COXFA4 (109393192): NADH dehydrogenase (ubiquinone) 1 alpha subcomplex subunit 4 [K03948]
- NDUFA7 (109396097): NADH dehydrogenase (ubiquinone) 1 alpha subcomplex subunit 7 [K03951]
- NDUFA8 (109374966): NADH dehydrogenase (ubiquinone) 1 alpha subcomplex subunit 8 [K03952]
- NDUFA9 (109392496): NADH dehydrogenase (ubiquinone) 1 alpha subcomplex subunit 9 [K03953]
- NDUFA10 (109374865): NADH dehydrogenase (ubiquinone) 1 alpha subcomplex subunit 10 [K03954]
- NDUFAB1 (109386531): NADH dehydrogenase (ubiquinone) 1 alpha/beta subcomplex 1, acyl-carrier protein [K03955]
- NDUFA11 (109388653): NADH dehydrogenase (ubiquinone) 1 alpha subcomplex subunit 11 [K03956]
- 109381611: NADH dehydrogenase (ubiquinone) 1 beta subcomplex subunit 1 [K03957]
- NDUFB1 (109382649): NADH dehydrogenase (ubiquinone) 1 beta subcomplex subunit 1 [K03957]
- 109393732: NADH dehydrogenase (ubiquinone) 1 beta subcomplex subunit 2 [K03958]
- NDUFB2 (109395593): NADH dehydrogenase (ubiquinone) 1 beta subcomplex subunit 2 [K03958]
- NDUFB3 (109379178): NADH dehydrogenase (ubiquinone) 1 beta subcomplex subunit 3 [K03959]
- NDUFB4 (109386929): NADH dehydrogenase (ubiquinone) 1 beta subcomplex subunit 4 [K03960]
- NDUFB5 (109372678): NADH dehydrogenase (ubiquinone) 1 beta subcomplex subunit 5 [K03961]
- NDUFB6 (109371522): NADH dehydrogenase (ubiquinone) 1 beta subcomplex subunit 6 [K03962]
- NDUFB7 (109394268): NADH dehydrogenase (ubiquinone) 1 beta subcomplex subunit 7 [K03963]
- NDUFB8 (109379579): NADH dehydrogenase (ubiquinone) 1 beta subcomplex subunit 8 [K03964]
- NDUFB9 (109383220): NADH dehydrogenase (ubiquinone) 1 beta subcomplex subunit 9 [K03965]
- NDUFB10 (109385936): NADH dehydrogenase (ubiquinone) 1 beta subcomplex subunit 10 [K03966]
- NDUFC1 (109394199): NADH dehydrogenase (ubiquinone) 1 subunit C1 [K03967]
- NDUFC2 (109371238): NADH dehydrogenase (ubiquinone) 1 subunit C2 [K03968]
- ATF4 (109392248): cyclic AMP-dependent transcription factor ATF-4 [K04374]
- FOS (109381526): proto-oncogene c-Fos [K04379]
- IL1A (109393526): interleukin-1 alpha [K04383]
- FASLG (109385146): tumor necrosis factor ligand superfamily member 6 [K04389]
- FAS (109377126): tumor necrosis factor receptor superfamily member 6 [K04390]
- RAC1 (109380150): ras-related C3 botulinum toxin substrate 1 [K04392]
- CDC42 (109396744): cell division control protein 42 homolog isoform X1 [K04393]
- CASP7 (109384919): caspase-7 [K04397; EC 3.4.22.60]
- CASP8 (109379228): caspase-8 [K04398; EC 3.4.22.61]
- MAP3K11 (109384179): mitogen-activated protein kinase kinase kinase 11 isoform X1 [K04419; EC 2.7.11.25]
- MAP3K5 (109385622): mitogen-activated protein kinase kinase kinase 5 [K04426; EC 2.7.11.25]
- 109377948: mitogen-activated protein kinase 10 [K04440; EC 2.7.11.24]
- MAPK8 (109392215): mitogen-activated protein kinase 8 isoform X1 [K04440; EC 2.7.11.24]
- MAPK9 (109392748): mitogen-activated protein kinase 9 [K04440; EC 2.7.11.24]
- MAPK14 (109395979): mitogen-activated protein kinase 14 isoform X1 [K04441; EC 2.7.11.24]
- MAPK13 (109395980): mitogen-activated protein kinase 13 isoform X1 [K04441; EC 2.7.11.24]
- MAPK12 (109396629): mitogen-activated protein kinase 12 isoform X1 [K04441; EC 2.7.11.24]
- MAPK11 (109396630): mitogen-activated protein kinase 11 isoform X1 [K04441; EC 2.7.11.24]
- JUN (109371251): transcription factor AP-1 [K04448]
- 109371257: transcription factor AP-1 [K04448]
- DDIT3 (109390744): DNA damage-inducible transcript 3 protein [K04452]
- AKT2 (109374859): RAC-beta serine/threonine-protein kinase [K04456; EC 2.7.11.1]
- AKT1 (109381083): RAC-alpha serine/threonine-protein kinase [K04456; EC 2.7.11.1]
- AKT3 (109385353): RAC-gamma serine/threonine-protein kinase isoform X1 [K04456; EC 2.7.11.1]
- 109385878: RAC-beta serine/threonine-protein kinase-like isoform X1 [K04456; EC 2.7.11.1]
- IL1B (109393524): interleukin-1 beta isoform X1 [K04519]
- INS (109395936): insulin [K04526]
- INSR (109396062): insulin receptor [K04527; EC 2.7.10.1]
- SOCS3 (109383617): suppressor of cytokine signaling 3 [K04696]
- BID (109373303): BH3-interacting domain death agonist [K04726]
- RELA (109384322): transcription factor p65 isoform X1 [K04735]
- IL6R (109373511): interleukin-6 receptor subunit alpha isoform X1 [K05055]
- LEPR (109384955): leptin receptor [K05062]
- IL6 (109387871): interleukin-6 [K05405]
- LEP (109384650): leptin isoform X1 [K05424]
- ITCH (109389600): E3 ubiquitin-protein ligase Itchy homolog isoform X1 [K05632; EC 2.3.2.26]
- IRS2 (109383948): LOW QUALITY PROTEIN: insulin receptor substrate 2 [K07187]
- SREBF1 (109390325): LOW QUALITY PROTEIN: sterol regulatory element-binding protein 1 [K07197]
- PRKAA2 (109374016): 5'-AMP-activated protein kinase catalytic subunit alpha-2 [K07198; EC 2.7.11.31]
- PRKAA1 (109376169): 5'-AMP-activated protein kinase catalytic subunit alpha-1 isoform X1 [K07198; EC 2.7.11.31]
- PRKAB1 (109386179): 5'-AMP-activated protein kinase subunit beta-1 isoform X1 [K07199]
- PRKAB2 (109389886): 5'-AMP-activated protein kinase subunit beta-2 isoform X1 [K07199]
- PRKAG3 (109380528): 5'-AMP-activated protein kinase subunit gamma-3 isoform X1 [K07200]
- PRKAG2 (109389657): 5'-AMP-activated protein kinase subunit gamma-2 isoform X1 [K07200]
- PRKAG1 (109393222): 5'-AMP-activated protein kinase subunit gamma-1 isoform X1 [K07200]
- IKBKB (109386279): inhibitor of nuclear factor kappa-B kinase subunit beta isoform X1 [K07209; EC 2.7.11.10]
- PPARA (109387625): peroxisome proliferator-activated receptor alpha [K07294]
- ADIPOQ (109396101): adiponectin [K07296]
- ADIPOR1 (109380474): adiponectin receptor [K07297]
- ADIPOR2 (109388969): adiponectin receptor [K07297]
- CYP2E1 (109383522): cytochrome P450 family 2 subfamily E1 [K07415; EC 1.14.14.-]
- RXRA (109381229): retinoic acid receptor RXR-alpha isoform X1 [K08524]
- PPARG (109384577): peroxisome proliferator-activated receptor gamma isoform X1 [K08530]
- 109390175: oxysterols receptor LXR-alpha [K08536]
- CYCS (109381354): cytochrome c [K08738]
- 109393551: cytochrome c [K08738]
- GSK3A (109374469): glycogen synthase kinase-3 alpha [K08822; EC 2.7.11.26]
- ERN1 (109380320): serine/threonine-protein kinase/endoribonuclease IRE1 [K08852; EC 2.7.11.1, 3.1.26.-]
- EIF2AK3 (109394047): eukaryotic translation initiation factor 2-alpha kinase 3 [K08860; EC 2.7.11.1]
- XBP1 (109383072): LOW QUALITY PROTEIN: X-box-binding protein 1 [K09027]
- CEBPA (109389201): CCAAT/enhancer-binding protein alpha [K09055]
- MLXIPL (109384966): carbohydrate-responsive element-binding protein isoform X1 [K09113]
- MLXIP (109386062): MLX-interacting protein isoform X1 [K09113]
- MLX (109395778): max-like protein X isoform X1 [K09113]
- CXCL8 (109394819): interleukin-8 [K10030]
- NDUFB11 (109386471): NADH dehydrogenase (ubiquinone) 1 beta subcomplex subunit 11 [K11351]
- NDUFA13 (109382503): NADH dehydrogenase (ubiquinone) 1 alpha subcomplex subunit 13 [K11353]
- PKLR (109393365): pyruvate kinase PKLR isoform X1 [K12406; EC 2.7.1.40]
- TGFB1 (109376590): transforming growth factor beta-1 [K13375]
- IRS1 (109396328): insulin receptor substrate 1 [K16172]
- BCL2L11 (109393533): bcl-2-like protein 11 isoform X1 [K16341]

This pathway is Non-alcoholic fatty liver disease - Hipposideros armiger (great roundleaf bat).
KEGG pathway hai04932
Class: Human Diseases > Endocrine and metabolic disease

Non-alcoholic fatty liver disease (NAFLD) represents a spectrum ranging from simple steatosis to more severe steatohepatitis with hepatic inflammation and fibrosis, known as nonalcoholic steatohepatitis (NASH). NASH may further lead to cirrhosis and hepatocellular carcinoma (HCC). This map shows a stage-dependent progression of NAFLD. In the first stage of NAFLD, excess lipid accumulation has been demonstrated. The main cause is the induction of insulin resistance, which leads to a defect in insulin suppression of free fatty acids (FAAs) disposal. In addition, two transcription factors, SREBP-1c and PPAR-alpha, activate key enzymes of lipogenesis and increase the synthesis of FAAs in liver. In the second stage, as a consequence of the progression to NASH, the production of reactive oxygen species (ROS) is enhanced due to oxidation stress through mitochondrial beta-oxidation of fatty acids and endoplamic reticulum (ER) stress, leading to lipid peroxidation. The lipid peroxidation can further cause the production of cytokines (Fas ligand, TNF-alpha, IL-8 and TGF), promoting cell death, inflammation and fibrosis. The activation of JNK, which is induced by ER stress, TNF-alpha and FAAs, is also associated with NAFLD progression. Increased JNK promotes cytokine production and initiation of HCC.
